Pyruvate fermentation to lactate in Brachypodius melanocephalos

Class: Fermentation. Proteins placed by automatic annotation (unreviewed entries).

Sub-pathway: (S)-lactate from pyruvate
Step 1 of 1: L-lactate dehydrogenase (EC 1.1.1.27). Genes: Ldha (BRAATR_R00127, A0A7K7LXI4), Ldhb (BRAATR_R06517, A0A7K7MCV7)
  (S)-lactate + NAD(+) = pyruvate + NADH + H(+) [RHEA:23444]
